Organism: Chlorocebus sabaeus
Source: Rat Genome Database Pathway Ontology annotations
Evidence codes: ISO sequence orthology

Genes annotated directly: ISO from SMPDB (18):
CMPK1, ABCC4, DCK, PGK1, SLC22A2, ABCC1, SLC22A1, NT5C, ABCC3, CHPT1, PCYT2, SLC22A3, SULT1A1, ABCC2, NME1, ABCG2, PCYT1A, ABCB1

Pathway: lamivudine pharmacokinetics pathway
The pathway of processing - absorption, distribution, metabolism or elimination of lamivudine, a reverse transcriptase inhibitor used for the treatment of several virally induced diseases. Genetic variations can result in changes in the availability of the drug.
Identifier: PW:0001431
Parent terms: is a lamivudine drug pathway
